Target: Tlr3
Organism: Rattus norvegicus (translated from human by orthology)
Evidence: text mining, prediction, high-throughput screens or automatic expansion of pathway diagrams; not curated as such by hand
Identifier: A0A0G2JXV2

Text-mined or predicted regulation:
- Btk acts on Tlr3 [REACH, Sparser; PMID 25022196, 26196947, 26417435]
- Ssrp1 (FACT complex subunit SSRP1) induces transcription of Tlr3 [ExTRI; PMID 21994612]
- Transcription factors without a cited paper, each regulates transcription of Tlr3: A0A8I5ZMQ8 [PAZAR, DoRothEA confidence D]